Pantoea vagans FBS135
=====================

Carbohydrate-active enzymes of this genome, by CAZy family (locus or protein name [GenBank protein]).
Taxonomy ID: 470934
Lineage: cellular organisms; Bacteria; Pseudomonadati; Pseudomonadota; Gammaproteobacteria; Enterobacterales; Erwiniaceae; Pantoea
Glycoside Hydrolases (GH) in 48 proteins; GlycosylTransferases (GT) in 51 proteins; Carbohydrate Esterases (CE) in 3 proteins; Carbohydrate-Binding Modules (CBM) in 10 proteins

GH1 (5): B9D02_22715 (fragment) [AWP35367.1]; B9D02_20825 [AWP35019.1]; B9D02_03925 [AWP31784.1]; B9D02_12305 [AWP33340.1]; B9D02_03835 [AWP31769.1]
GH1+GT4 (1): B9D02_14220 [AWP33680.1]
GH3 (2): B9D02_13430 [AWP33544.1]; B9D02_12000 [AWP33281.1]
GH8 (1): B9D02_18750 [AWP34491.1]
GH13 (3): B9D02_01785 [AWP31389.1]; B9D02_08220 [AWP32574.1]; B9D02_10825 (TreY) [AWP33061.1]
GH15 (1): B9D02_13470 [AWP33551.1]
GH20 (2): B9D02_13445 [AWP33547.1]; B9D02_17020 [AWP34189.1]
GH23 (4): B9D02_11835 [AWP33248.1]; B9D02_16350 [AWP34074.1]; B9D02_03605 [AWP31724.1]; B9D02_04975 [AWP31963.1]
GH23+CBM50+CBM50 (1): B9D02_15430 [AWP33905.1]
GH24 (3): B9D02_06075 [AWP32170.1]; B9D02_15190 [AWP33860.1]; B9D02_05420 [AWP32051.1]
GH28 (2): B9D02_17640 [AWP34683.1]; B9D02_15810 [AWP33974.1]
GH31 (1): B9D02_03370 [AWP31681.1]
GH32 (1): B9D02_22870 [AWP35398.1]
GH33 (1): B9D02_15845 [AWP33979.1]
GH37 (2): B9D02_11765 (TreA) [AWP33234.1]; B9D02_03510 (TreF) [AWP31706.1]
GH42 (1): B9D02_19560 [AWP34796.1]
GH43 (1): B9D02_15925 [AWP33993.1]
GH53 (1): B9D02_19565 [AWP34797.1]
GH73 (1): B9D02_12135 (FlgJ) [AWP33307.1]
GH77 (2): B9D02_19145 [AWP34722.1]; B9D02_01760 [AWP31384.1]
GH102 (1): B9D02_04055 [AWP31804.1]
GH103 (1): B9D02_04330 [AWP31856.1]
GH105 (1): B9D02_12030 [AWP33286.1]
GH108 (1): B9D02_11565 [AWP33196.1]
GH186 (2): B9D02_12290 (MdoG) [AWP34629.1]; B9D02_06620 (MdoD) [AWP32272.1]
GHnc (2): B9D02_23235 [AWP35467.1]; B9D02_12055 [AWP33291.1]
GT1 (1): B9D02_19305 [AWP34749.1]
GT2 (13): B9D02_18720 (BcsA) [AWP34486.1]; B9D02_22635 [AWP35352.1]; B9D02_18770 (BcsA) [AWP34495.1]; B9D02_12285 [AWP33337.1]; B9D02_00655 [AWP31178.1]; B9D02_07220 [AWP32386.1]; B9D02_07330 [AWP32406.1]; B9D02_12350 [AWP33348.1]; B9D02_07155 [AWP32373.1]; B9D02_00635 [AWP31174.1]; B9D02_12745 [AWP33413.1]; B9D02_07160 [AWP32374.1]; B9D02_08340 [AWP32598.1]
GT4 (5): B9D02_03690 [AWP31741.1]; B9D02_00645 [AWP31176.1]; B9D02_07165 [AWP32375.1]; B9D02_00700 [AWP31186.1]; B9D02_07180 [AWP32378.1]
GT5 (1): B9D02_01675 [AWP31368.1]
GT8 (2): B9D02_07485 [AWP32435.1]; B9D02_00660 [AWP31179.1]
GT9 (5): B9D02_11890 [AWP33259.1]; B9D02_00670 [AWP31181.1]; B9D02_11900 [AWP33261.1]; B9D02_00650 (RfaQ) [AWP31177.1]; B9D02_00675 [AWP31182.1]
GT19 (1): B9D02_15550 [AWP33924.1]
GT20 (2): B9D02_20970 [AWP35187.1]; B9D02_08395 [AWP32604.1]
GT26 (1): B9D02_18590 [AWP34461.1]
GT28 (1): B9D02_16025 (MurG) [AWP34013.1]
GT30 (1): B9D02_00640 [AWP31175.1]
GT35 (3): B9D02_19140 [AWP34721.1]; B9D02_01755 [AWP31383.1]; B9D02_01680 [AWP31369.1]
GT51 (4): B9D02_15700 (MrcB) [AWP33952.1]; B9D02_17300 [AWP34240.1]; B9D02_05085 [AWP31985.1]; B9D02_01845 [AWP31401.1]
GT56 (1): B9D02_18600 [AWP34463.1]
GT81 (1): B9D02_08050 [AWP32543.1]
GT83 (1): B9D02_22620 [AWP35349.1]
GT101 (1): B9D02_10165 [AWP32933.1]
GT119 (2): B9D02_14090 [AWP34644.1]; B9D02_16030 [AWP34014.1]
GT120 (1): B9D02_18595 [AWP34462.1]
GT121 (1): B9D02_03695 [AWP31742.1]
GT122 (1): B9D02_07150 [AWP32372.1]
GTnc (1): B9D02_09980 (fragment) [AWP32897.1]
CE4 (1): B9D02_15385 [AWP33897.1]
CE9 (1): B9D02_13945 [AWP33637.1]
CE11 (1): B9D02_15995 [AWP34007.1]
CBM48+GH13 (4): B9D02_10820 (TreZ) [AWP33060.1]; B9D02_10830 (GlgX) [AWP33062.1]; B9D02_01660 (GlgB) [AWP31365.1]; B9D02_01665 (GlgX) [AWP31366.1]
CBM50 (4): B9D02_04285 [AWP31848.1]; B9D02_08590 [AWP32641.1]; B9D02_07995 [AWP32533.1]; B9D02_14860 [AWP33799.1]
CBM50+CBM50 (1): B9D02_02570 [AWP31530.1]